Pathway: Chlorocyclohexane and chlorobenzene degradation - Verrucosispora sp. NA02020
KEGG pathway ver00361
Organism: Verrucosispora sp. NA02020 (Prokaryotes > Bacteria > Actinomycetota > Micromonospora)
Projected from a reference pathway through KEGG orthologs, so not all of it need apply to this organism.
Class: Metabolism > Xenobiotics biodegradation and metabolism

## Reactions
2,5-Dichloro-carboxymethylenebut-2-en-4-olide => 2,5-Dichloro-4-oxohex-2-enedioate. 2,5-Dichloro-carboxymethylenebut-2-en-4-olide + H2O <=> 2,5-Dichloro-4-oxohex-2-enedioate (R06835, EC 3.1.1.45). Catalysed by carboxymethylenebutenolidase: HUT12_04645.
Chloroacetic acid => Glycolate. Chloroacetic acid + H2O <=> Glycolate + Hydrochloric acid (R05287, EC 3.8.1.3). Catalysed by haloacetate dehalogenase: HUT12_14925.
cis-2-Chloro-4-carboxymethylenebut-2-en-1,4-olide => 2-Chloromaleylacetate. cis-2-Chloro-4-carboxymethylenebut-2-en-1,4-olide + H2O <=> 2-Chloromaleylacetate (R05511, EC 3.1.1.45). Catalysed by carboxymethylenebutenolidase: HUT12_04645.
trans-4-Carboxymethylenebut-2-en-4-olide => 2-Maleylacetate. trans-4-Carboxymethylenebut-2-en-4-olide + H2O <=> 2-Maleylacetate (R06838, EC 3.1.1.45). Catalysed by carboxymethylenebutenolidase: HUT12_04645.
cis-4-Carboxymethylenebut-2-en-4-olide => 2-Maleylacetate. cis-4-Carboxymethylenebut-2-en-4-olide + H2O <=> 2-Maleylacetate (R03893, EC 3.1.1.45). Catalysed by carboxymethylenebutenolidase: HUT12_04645.
Protoanemonin => cis-Acetylacrylate. Protoanemonin + H2O <=> cis-Acetylacrylate (R05510, EC 3.1.1.45). Catalysed by carboxymethylenebutenolidase: HUT12_04645.
2,3,5-Trichlorodienelactone => 2,3,5-Trichloromaleylacetate. 2,3,5-Trichlorodienelactone + H2O <=> 2,3,5-Trichloromaleylacetate (R09136, EC 3.1.1.45). Catalysed by carboxymethylenebutenolidase: HUT12_04645.
